# Chloroalkane and chloroalkene degradation - Cupriavidus taiwanensis
KEGG pathway cti00625
Organism: Cupriavidus taiwanensis (Prokaryotes > Bacteria > Betaproteobacteria > Cupriavidus)
The steps and any description are KEGG's general ones. This genome's genes are matched to them by orthology.
Class: Metabolism > Xenobiotics biodegradation and metabolism

Reactions:
- 2-Chloroethanol => Chloroacetaldehyde. 2-Chloroethanol + 2 Ferricytochrome c <=> Chloroacetaldehyde + 2 Ferrocytochrome c + 2 H+ (R05285, EC 1.1.2.8). Catalysed by alcohol dehydrogenase (cytochrome c): exaA2 (RALTA_B0666).
- Chloroacetaldehyde => Chloroacetic acid. Chloroacetaldehyde + NAD+ + H2O <=> Chloroacetic acid + NADH + H+ (R05286, EC 1.2.1.3). Catalysed by aldehyde dehydrogenase (NAD+): aldH (RALTA_A0731), RALTA_B1334, RALTA_A1609.
- Chloroacetic acid => Glycolate. Chloroacetic acid + H2O <=> Glycolate + Hydrochloric acid (R05287, EC 3.8.1.2, 3.8.1.3). Catalysed by 2-haloacid dehalogenase: RALTA_A1761; haloacetate dehalogenase: dehH (RALTA_A0140).
- trans-3-Chloro-2-propene-1-ol => trans-3-Chloroallyl aldehyde. trans-3-Chloro-2-propene-1-ol + NAD+ <=> trans-3-Chloroallyl aldehyde + NADH + H+ (R05233, EC 1.1.1.1). Catalysed by S-(hydroxymethyl)glutathione dehydrogenase / alcohol dehydrogenase: adhC (RALTA_B1113), RALTA_B2189.
- trans-3-Chloroallyl aldehyde => trans-3-Chloroacrylic acid. trans-3-Chloroallyl aldehyde + H2O <=> trans-3-Chloroacrylic acid + 2 H+ (R05237, EC 1.2.1.3). Catalysed by aldehyde dehydrogenase (NAD+): aldH, RALTA_B1334, RALTA_A1609.
- cis-3-Chloro-2-propene-1-ol => cis-3-Chloroallyl aldehyde. cis-3-Chloro-2-propene-1-ol + NAD+ <=> cis-3-Chloroallyl aldehyde + NADH + H+ (R05234, EC 1.1.1.1). Catalysed by S-(hydroxymethyl)glutathione dehydrogenase / alcohol dehydrogenase: adhC, RALTA_B2189.
- cis-3-Chloroallyl aldehyde => cis-3-Chloroacrylic acid. cis-3-Chloroallyl aldehyde + H2O <=> cis-3-Chloroacrylic acid + 2 H+ (R05238, EC 1.2.1.3). Catalysed by aldehyde dehydrogenase (NAD+): aldH, RALTA_B1334, RALTA_A1609.
- Acetylene => Ethylene. Acetylene + Reduced ferredoxin + 2 H+ + ATP + H2O <=> Ethylene + Oxidized ferredoxin + ADP + Orthophosphate (R05496, EC 1.18.6.1). Catalysed by nitrogenase molybdenum-iron protein alpha chain: nifD (pRALTA_0391); nitrogenase iron protein NifH: nifH (pRALTA_0390); nitrogenase molybdenum-iron protein beta chain: nifK (pRALTA_0392).
